NAD(+) biosynthesis in Alteromonas naphthalenivorans

Class: Cofactor biosynthesis. Proteins placed by automatic annotation (unreviewed entries).

Sub-pathway: iminoaspartate from L-aspartate (oxidase route)
Step 1 of 1: L-aspartate oxidase (EC 1.4.3.16). Genes: ambt_04250 (F5ZC82)
  L-aspartate + O2 = iminosuccinate + H2O2 [RHEA:25876]

Sub-pathway: quinolinate from iminoaspartate
Step 1 of 1: quinolinate synthase (EC 2.5.1.72). Genes: nadA (ambt_12070, F5ZDH2)
  iminosuccinate + dihydroxyacetone phosphate = quinolinate + phosphate + 2 H2O + H(+) [RHEA:25888]

Sub-pathway: nicotinate D-ribonucleotide from quinolinate
Step 1 of 1: nicotinate-nucleotide diphosphorylase (carboxylating) (EC 2.4.2.19). Genes: ambt_02290 (F5ZBT3)
  nicotinate beta-D-ribonucleotide + CO2 + diphosphate = quinolinate + 5-phospho-alpha-D-ribose 1-diphosphate + 2 H(+) [RHEA:12733]

Sub-pathway: deamido-NAD(+) from nicotinate D-ribonucleotide
Step 1 of 1: nicotinate-nucleotide adenylyltransferase (EC 2.7.7.18). Genes: nadD (ambt_09530, F5Z8N9)
  nicotinate beta-D-ribonucleotide + ATP + H(+) = deamido-NAD(+) + diphosphate [RHEA:22860]

Sub-pathway: NAD(+) from deamido-NAD(+) (ammonia route)
Step 1 of 1: NAD(+) synthase (EC 6.3.1.5). Genes: nadE (ambt_04215, F5ZC75)
  deamido-NAD(+) + NH4(+) + ATP = AMP + diphosphate + NAD(+) + H(+) [RHEA:21188]
